Organism: Bos taurus

Inferred computationally, by protein orthology, from the curated human pathway; names of forms and residue numbers follow that pathway's proteins.

Steps (the source gives no order):

1. Arachidonate is oxidised to 15R-HETE by Acetyl-PTGS2
AA + NADPH + O2 + H+ → H2O + NADP+ + 15R-HETE
Takes place in: cytosol
Catalyst: Ac-PTGS2 dimer [endoplasmic reticulum membrane], oxidoreductase activity, acting on single donors with incorporation of molecular oxygen (active unit: O-acetyl-L-serine-PTGS2) (EC 1.13)
Where:
  AA = arachidonate
  Ac-PTGS2 dimer = complex of heme b, O-acetyl-L-serine-PTGS2, PTGS2
  O-acetyl-L-serine-PTGS2: with O-acetyl-L-serine at 516
Evidence (PubMed): 7568157
Follows, from another pathway: ASA- acetylates PTGS2
Leads on, in another pathway, to: ALOX5 oxidises 15R-HETE to 15epi-LXA4/B4

2. Arachidonate is oxidised to 15S-HpETE by ALOX15/15B
AA + O2 → 15S-HpETE
Takes place in: cytosol
Catalyst: ALOX15/15B, arachidonate 15-lipoxygenase activity (EC 1.13.11.33)
Where:
  ALOX15/15B = any of ALOX15:Fe2+, ALOX15B:Fe2+
  ALOX15:Fe2+ = complex of Fe2+, ALOX15
  ALOX15B:Fe2+ = complex of ALOX15B, Fe2+
Evidence (PubMed): 18570379, 11839751, 1662607, 8334154, 17662651
Leads on, in another pathway, to: ALOX5 oxidises 15S-HpETE to LXA4/B4

Genes (3): ALOX15, ALOX15B, PTGS2

Name of the pathway: Synthesis of 15-eicosatetraenoic acid derivatives
Reactome R-BTA-2142770; GO: lipoxygenase pathway (GO:0019372)

Part of: Arachidonate metabolism

Evidence (PubMed): 19244215